# Mismatch repair - Paenibacillus xylanexedens
KEGG pathway pxl03430
Organism: Paenibacillus xylanexedens (Prokaryotes > Bacteria > Bacilli > Paenibacillus)
Derived from the reference map by orthology, which does not show that the pathway is active here.
Class: Genetic Information Processing > Replication and repair

[Genes]
- BS614_21490: DNA mismatch repair protein MutS [K03555]
- BS614_12790: endonuclease MutS2 [K07456]
- BS614_26740: DNA mismatch repair protein MutS [K07456]
- BS614_21485: DNA mismatch repair protein MutL [K03572]
- BS614_06545: DNA helicase UvrD [K03657; EC 5.6.2.4]
- BS614_14505: helicase [K03657; EC 5.6.2.4]
- BS614_18340: helicase [K03657; EC 5.6.2.4]
- BS614_27025: DNA helicase UvrD [K03657; EC 5.6.2.4]
- BS614_30485: ATP-dependent DNA helicase PcrA [K03657; EC 5.6.2.4]
- BS614_23055: exodeoxyribonuclease VII large subunit [K03601; EC 3.1.11.6]
- BS614_23050: exodeoxyribonuclease VII small subunit [K03602; EC 3.1.11.6]
- BS614_27100: single-stranded-DNA-specific exonuclease RecJ [K07462; EC 3.1.-.-]
- BS614_02900: single-stranded DNA-binding protein [K03111]
- polC (BS614_15210): PolC-type DNA polymerase III [K03763; EC 2.7.7.7]
- BS614_03025: DNA polymerase III subunit beta [K02338; EC 2.7.7.7]
- BS614_19110: DNA polymerase III subunit beta [K02338; EC 2.7.7.7]
- BS614_03665: DNA polymerase III subunit gamma/tau [K02343; EC 2.7.7.7]
- BS614_24940: DNA polymerase III subunit delta [K02340; EC 2.7.7.7]
- BS614_03130: DNA polymerase III subunit delta' [K02341; EC 2.7.7.7]
- BS614_14160: DNA polymerase III subunit epsilon [K02342; EC 2.7.7.7]
- BS614_16410: hypothetical protein [K02342; EC 2.7.7.7]
- BS614_30480: DNA ligase (NAD(+)) LigA [K01972; EC 6.5.1.2]
- BS614_04115: DNA methyltransferase [K06223; EC 2.1.1.72]
- BS614_08780: hypothetical protein [K06223; EC 2.1.1.72]
